A KEGG organism pathway
Organism: Treponema medium (Prokaryotes > Bacteria > Spirochaetota > Treponema)
Genes are placed on KEGG's reference pathway by orthology. The organism may not use every step.

Reactions
- Fumarate <=> (S)-Malate. (S)-Malate <=> Fumarate + H2O (R01082, EC 4.2.1.2). Catalysed by fumarate hydratase, class I: DWB79_07105.
- Pyruvate <=> Acetyl-CoA. 2 Reduced ferredoxin + Acetyl-CoA + CO2 + 2 H+ <=> 2 Oxidized ferredoxin + Pyruvate + CoA (R01196, EC 1.2.7.1). Catalysed by pyruvate-ferredoxin/flavodoxin oxidoreductase: nifJ (DWB79_01040).
- Oxaloacetate => Phosphoenolpyruvate. GTP + Oxaloacetate <=> GDP + Phosphoenolpyruvate + CO2 (R00431, EC 4.1.1.32). Catalysed by phosphoenolpyruvate carboxykinase (GTP): DWB79_12015.
- Oxaloacetate => Phosphoenolpyruvate. ITP + Oxaloacetate <=> IDP + Phosphoenolpyruvate + CO2 (R00726, EC 4.1.1.32). Catalysed by phosphoenolpyruvate carboxykinase (GTP): DWB79_12015.

Name of this pathway: Citrate cycle (TCA cycle) - Treponema medium
KEGG pathway tmed00020
Class: Metabolism > Carbohydrate metabolism

The citrate cycle (TCA cycle, Krebs cycle) is an important aerobic pathway for the final steps of the oxidation of carbohydrates and fatty acids. The cycle starts with acetyl-CoA, the activated form of acetate, derived from glycolysis and pyruvate oxidation for carbohydrates and from beta oxidation of fatty acids. The two-carbon acetyl group in acetyl-CoA is transferred to the four-carbon compound of oxaloacetate to form the six-carbon compound of citrate. In a series of reactions two carbons in citrate are oxidized to CO2 and the reaction pathway supplies NADH for use in the oxidative phosphorylation and other metabolic processes. The pathway also supplies important precursor metabolites including 2-oxoglutarate. At the end of the cycle the remaining four-carbon part is transformed back to oxaloacetate. According to the genome sequence data, many organisms seem to lack genes for the full cycle, but contain genes for specific segments.

Modules complete in this genome
- Gluconeogenesis, oxaloacetate => fructose-6P (M00003)
- Pyruvate oxidation, pyruvate => acetyl-CoA (M00307)
